Glycogen biosynthesis in Biostraticola tofi

Class: Glycan biosynthesis. Proteins placed by automatic annotation (unreviewed entries).

Member: glucose-1-phosphate adenylyltransferase (EC 2.7.7.27). Genes: glgC (EDC52_10870, A0A4R3YQ12)
  alpha-D-glucose 1-phosphate + ATP + H(+) = ADP-alpha-D-glucose + diphosphate [RHEA:12120]
Member: starch synthase (EC 2.4.1.21). Genes: glgA (EDC52_10869, A0A4R3YM50)
  [(1->4)-alpha-D-glucosyl](n) + ADP-alpha-D-glucose = [(1->4)-alpha-D-glucosyl](n+1) + ADP + H(+) [RHEA:18189]
Other members. Genes: glgB (EDC52_10872, A0A4R3YMY4)
